Organism: Nocardioides terrae. Proteins placed by automatic annotation (unreviewed entries).

Member: glucose-1-phosphate adenylyltransferase (EC 2.7.7.27). Genes: glgC (SAMN04487968_10571, A0A1I1HZH0)
  alpha-D-glucose 1-phosphate + ATP + H(+) = ADP-alpha-D-glucose + diphosphate [RHEA:12120]
Member: maltokinase (EC 2.7.1.175). Genes: SAMN04487968_101102 (A0A1I1D9K3)
  D-maltose + ATP = alpha-maltose 1-phosphate + ADP + H(+) [RHEA:31915]
Other members. Genes: glgB (SAMN04487968_101103, A0A1I1D9N6)

Pathway: glycogen biosynthesis (glycan biosynthesis) in Nocardioides terrae.
